Pyrimidine metabolism - Nonlabens marinus
KEGG pathway nmf00240
Organism: Nonlabens marinus (Prokaryotes > Bacteria > Bacteroidota > Nonlabens)
The steps and any description are KEGG's general ones. This genome's genes are matched to them by orthology.
Only part of this genome's gene assignments is listed here.
Class: Metabolism > Nucleotide metabolism

Pyrimidine ribonucleotide biosynthesis, UMP => UDP/UTP,CDP/CTP (module M00052, complete in this genome):
1) UMP <=> UDP. ATP + UMP <=> ADP + UDP (R00158, EC 2.7.4.22). Catalysed by uridylate kinase: NMS_0513.
2) UDP <=> UTP. ATP + UDP <=> ADP + UTP (R00156, EC 2.7.4.6). Catalysed by nucleoside-diphosphate kinase: NMS_2259.
3) UTP => CTP. ATP + UTP + Ammonia <=> ADP + Orthophosphate + CTP (R00571, EC 6.3.4.2). Catalysed by CTP synthase: NMS_2784. Alternatively: ATP + UTP + L-Glutamine + H2O <=> ADP + Orthophosphate + CTP + L-Glutamate (R00573, EC 6.3.4.2). Catalysed by CTP synthase: NMS_2784.
4) CTP <=> CDP. ATP + CDP <=> ADP + CTP (R00570, EC 2.7.4.6). Catalysed by nucleoside-diphosphate kinase: NMS_2259.

Deoxyribonucleotide biosynthesis, ADP/GDP/CDP/UDP => dATP/dGTP/dCTP/dUTP (module M00053, complete in this genome):
1) ADP => dADP. dADP + Thioredoxin disulfide + H2O <=> Thioredoxin + ADP (R02017, EC 1.17.4.1). Catalysed by ribonucleoside-diphosphate reductase alpha chain: NMS_0431; ribonucleoside-diphosphate reductase beta chain: NMS_0430.
2) dADP => dATP. ATP + dADP <=> ADP + dATP (R01137, EC 2.7.4.6). Catalysed by nucleoside-diphosphate kinase: NMS_2259.
3) New starting compound: GDP => dGDP. dGDP + Thioredoxin disulfide + H2O <=> GDP + Thioredoxin (R02019, EC 1.17.4.1). Catalysed by ribonucleoside-diphosphate reductase alpha chain: NMS_0431; ribonucleoside-diphosphate reductase beta chain: NMS_0430.
4) dGDP => dGTP. ATP + dGDP <=> ADP + dGTP (R01857, EC 2.7.4.6). Catalysed by nucleoside-diphosphate kinase: NMS_2259.
5) New starting compound: CDP => dCDP. dCDP + Thioredoxin disulfide + H2O <=> Thioredoxin + CDP (R02024, EC 1.17.4.1). Catalysed by ribonucleoside-diphosphate reductase alpha chain: NMS_0431; ribonucleoside-diphosphate reductase beta chain: NMS_0430.
6) dCDP <=> dCTP. ATP + dCDP <=> ADP + dCTP (R02326, EC 2.7.4.6). Catalysed by nucleoside-diphosphate kinase: NMS_2259.
7) New starting compound: UDP => dUDP. dUDP + Thioredoxin disulfide + H2O <=> Thioredoxin + UDP (R02018, EC 1.17.4.1). Catalysed by ribonucleoside-diphosphate reductase alpha chain: NMS_0431; ribonucleoside-diphosphate reductase beta chain: NMS_0430.
8) dUDP <=> dUTP. ATP + dUDP <=> ADP + dUTP (R02331, EC 2.7.4.6). Catalysed by nucleoside-diphosphate kinase: NMS_2259.

De novo pyrimidine biosynthesis, glutamine (+ PRPP) => UMP (module M00051, partly present):
1) L-Glutamine => Carbamoyl phosphate. 2 ATP + L-Glutamine + HCO3- + H2O <=> 2 ADP + Orthophosphate + L-Glutamate + Carbamoyl phosphate (R00575, EC 6.3.5.5). Catalysed by carbamoyl-phosphate synthase large subunit: NMS_2570; carbamoyl-phosphate synthase small subunit: NMS_0209.
2) Carbamoyl phosphate => N-Carbamoyl-L-aspartate. Carbamoyl phosphate + L-Aspartate <=> Orthophosphate + N-Carbamoyl-L-aspartate (R01397, EC 2.1.3.2). Catalysed by aspartate carbamoyltransferase catalytic subunit: NMS_2577.
3) N-Carbamoyl-L-aspartate <=> (S)-Dihydroorotate. Reaction R01993.
4) (S)-Dihydroorotate <=> Orotate. (S)-Dihydroorotate + Quinone <=> Orotate + Hydroquinone (R01868, EC 1.3.5.2). Catalysed by dihydroorotate dehydrogenase: NMS_1609.
5) Orotate + 5-Phospho-alpha-D-ribose 1-diphosphate <=> Orotidine 5'-phosphate. Orotidine 5'-phosphate + Diphosphate <=> Orotate + 5-Phospho-alpha-D-ribose 1-diphosphate (R01870, EC 2.4.2.10). Catalysed by orotate phosphoribosyltransferase: NMS_0258.
6) Orotidine 5'-phosphate => UMP. Orotidine 5'-phosphate <=> UMP + CO2 (R00965, EC 4.1.1.23). Catalysed by orotidine-5'-phosphate decarboxylase: NMS_1803.

Pyrimidine deoxyribonucleotide biosynthesis, UDP => dTTP (module M00938, partly present):
1) UDP => dUDP. Reaction R02018 (NMS_0431, NMS_0430), as in step 7 of module M00053.
2) dUDP <=> dUTP. Reaction R02331 (NMS_2259), as in step 8 of module M00053.
3) dUTP => dUMP. dUTP + H2O <=> dUMP + Diphosphate (R02100, EC 3.6.1.23). Catalysed by dUTP diphosphatase: NMS_0744.
4) dUMP => dTMP. dUMP + 5,10-Methylenetetrahydrofolate <=> Dihydrofolate + dTMP (R02101, EC 2.1.1.45). Catalysed by thymidylate synthase: NMS_0492.
5) dTMP => dTDP. Reaction R02094.
6) dTDP <=> dTTP. ATP + dTDP <=> ADP + dTTP (R02093, EC 2.7.4.6). Catalysed by nucleoside-diphosphate kinase: NMS_2259.

Further reactions:
3-Oxopropanoate => 3-Hydroxypropanoate. 3-Hydroxypropanoate + NADP+ <=> 3-Oxopropanoate + NADPH + H+ (R09289, EC 1.1.1.-). Catalysed by 3-hydroxy acid dehydrogenase / malonic semialdehyde reductase: NMS_0903.
Uracil => UMP. UMP + Diphosphate <=> Uracil + 5-Phospho-alpha-D-ribose 1-diphosphate (R00966, EC 2.4.2.9). Catalysed by pyrimidine operon attenuation protein / uracil phosphoribosyltransferase: NMS_0115, NMS_2578.
UMP => Uridine. UMP + H2O <=> Uridine + Orthophosphate (R00963, EC 3.1.3.5). Catalysed by 5'-nucleotidase: NMS_1867; 5'/3'-nucleotidase: NMS_1426.
Uridine => UMP. ATP + Uridine <=> ADP + UMP (R00964, EC 2.7.1.48). Catalysed by uridine kinase: NMS_2481.
Uridine => UMP. UTP + Uridine <=> UDP + UMP (R00967). Catalysed by uridine kinase: NMS_2481.
Uridine => UMP. GTP + Uridine <=> GDP + UMP (R00968, EC 2.7.1.48). Catalysed by uridine kinase: NMS_2481.
Uridine => UMP. ITP + Uridine <=> IDP + UMP (R00970). Catalysed by uridine kinase: NMS_2481.
Uridine <=> Uracil. Uridine + Orthophosphate <=> Uracil + alpha-D-Ribose 1-phosphate (R01876, EC 2.4.2.3). Catalysed by uridine phosphorylase: NMS_2254.
Uridine => UMP. dGTP + Uridine <=> dGDP + UMP (R01880). Catalysed by uridine kinase: NMS_2481.
Uridine => UMP. dTTP + Uridine <=> dTDP + UMP (R02097). Catalysed by uridine kinase: NMS_2481.
Uridine => UMP. dCTP + Uridine <=> dCDP + UMP (R02327). Catalysed by uridine kinase: NMS_2481.
Uridine => UMP. dUTP + Uridine <=> dUDP + UMP (R02332). Catalysed by uridine kinase: NMS_2481.
dUMP => Deoxyuridine. dUMP + H2O <=> Deoxyuridine + Orthophosphate (R02102, EC 3.1.3.5). Catalysed by 5'-nucleotidase: NMS_1867; 5'/3'-nucleotidase: NMS_1426.
Deoxyuridine => dUMP. ATP + Deoxyuridine <=> ADP + dUMP (R02099, EC 2.7.1.21). Catalysed by thymidine kinase: NMS_0780.
Deoxyuridine <=> Uracil. Deoxyuridine + Orthophosphate <=> Uracil + 2-Deoxy-D-ribose 1-phosphate (R02484, EC 2.4.2.3). Catalysed by uridine phosphorylase: NMS_2254.
dTMP => Thymidine. dTMP + H2O <=> Thymidine + Orthophosphate (R01569, EC 3.1.3.5). Catalysed by 5'-nucleotidase: NMS_1867; 5'/3'-nucleotidase: NMS_1426.
Thymidine => dTMP. ATP + Thymidine <=> ADP + dTMP (R01567, EC 2.7.1.21). Catalysed by thymidine kinase: NMS_0780.
dTTP => dTMP. dTTP + H2O <=> dTMP + Diphosphate (R11323, EC 3.6.1.-). Catalysed by nucleoside triphosphate pyrophosphatase: NMS_2262.
UTP => UMP. UTP + H2O <=> UMP + Diphosphate (R00662, EC 3.6.1.-). Catalysed by nucleoside triphosphate pyrophosphatase: NMS_2262.
CTP => CMP. CTP + H2O <=> CMP + Diphosphate (R00515, EC 3.6.1.-). Catalysed by nucleoside triphosphate pyrophosphatase: NMS_2262.
Cytidine => CMP. ATP + Cytidine <=> ADP + CMP (R00513, EC 2.7.1.48). Catalysed by uridine kinase: NMS_2481.
CMP => Cytidine. CMP + H2O <=> Cytidine + Orthophosphate (R00511, EC 3.1.3.5). Catalysed by 5'-nucleotidase: NMS_1867; 5'/3'-nucleotidase: NMS_1426.
Cytidine => CMP. UTP + Cytidine <=> UDP + CMP (R00516). Catalysed by uridine kinase: NMS_2481.
CMP <=> CDP. ATP + CMP <=> ADP + CDP (R00512, EC 2.7.4.25). Catalysed by CMP/dCMP kinase: NMS_2583.
dCMP => dUMP. dCMP + H2O <=> dUMP + Ammonia (R01663, EC 3.5.4.12). Catalysed by dCMP deaminase: NMS_0437.
dCMP => Deoxycytidine. dCMP + H2O <=> Deoxycytidine + Orthophosphate (R01664, EC 3.1.3.5). Catalysed by 5'-nucleotidase: NMS_1867; 5'/3'-nucleotidase: NMS_1426.
Deoxycytidine => dCMP. ATP + Deoxycytidine <=> ADP + dCMP (R01666, EC 2.7.1.74). Catalysed by deoxyadenosine/deoxycytidine kinase: NMS_0504.
dCMP <=> dCDP. ATP + dCMP <=> ADP + dCDP (R01665, EC 2.7.4.25). Catalysed by CMP/dCMP kinase: NMS_2583.
2'-Deoxy-5-hydroxymethylcytidine-5'-diphosphate => 2'-Deoxy-5-hydroxymethylcytidine-5'-triphosphate. 2'-Deoxy-5-hydroxymethylcytidine-5'-diphosphate + ATP <=> 2'-Deoxy-5-hydroxymethylcytidine-5'-triphosphate + ADP (R00139, EC 2.7.4.6). Catalysed by nucleoside-diphosphate kinase: NMS_2259.
Deoxycytidine => Deoxyuridine. Deoxycytidine + H2O <=> Deoxyuridine + Ammonia (R02485, EC 3.5.4.5). Catalysed by cytidine deaminase: NMS_1449.
Cytidine => CMP. GTP + Cytidine <=> GDP + CMP (R00517, EC 2.7.1.48). Catalysed by uridine kinase: NMS_2481.
Cytidine => CMP. dATP + Cytidine <=> dADP + CMP (R01548). Catalysed by uridine kinase: NMS_2481.
Cytidine => Uridine. Cytidine + H2O <=> Uridine + Ammonia (R01878, EC 3.5.4.5). Catalysed by cytidine deaminase: NMS_1449.
Cytidine => CMP. dGTP + Cytidine <=> dGDP + CMP (R02091). Catalysed by uridine kinase: NMS_2481.
Cytidine => CMP. dCTP + Cytidine <=> dCDP + CMP (R02371). Catalysed by uridine kinase: NMS_2481.
Cytidine => CMP. dUTP + Cytidine <=> dUDP + CMP (R02372). Catalysed by uridine kinase: NMS_2481.
3'-UMP => Uridine. 3'-UMP + H2O <=> Uridine + Orthophosphate (R01877, EC 3.1.3.6). Catalysed by 5'/3'-nucleotidase: NMS_1426.
3'-CMP => Cytidine. 3'-CMP + H2O <=> Cytidine + Orthophosphate (R02370, EC 3.1.3.6). Catalysed by 5'/3'-nucleotidase: NMS_1426.

Modules complete in this genome:
Pyrimidine ribonucleotide biosynthesis, UMP => UDP/UTP,CDP/CTP (M00052)
Deoxyribonucleotide biosynthesis, ADP/GDP/CDP/UDP => dATP/dGTP/dCTP/dUTP (M00053)
